CTP biosynthesis via salvage pathway in Apiotrichum porosum

Class: Pyrimidine metabolism. Proteins placed by automatic annotation (unreviewed entries).

Sub-pathway: CTP from cytidine
Step 1 of 3: uridine/cytidine kinase (EC 2.7.1.48). Genes: URK1 (EHS24_006847, A0A427XWK8)
  uridine + ATP = UMP + ADP + H(+) [RHEA:16825]
  cytidine + ATP = CMP + ADP + H(+) [RHEA:24674]
